N-acetylneuraminate degradation in Bacteroides caecimuris

Class: Amino-sugar metabolism. Proteins placed by automatic annotation (unreviewed entries).

Sub-pathway: D-fructose 6-phosphate from N-acetylneuraminate
Step 5 of 5: glucosamine-6-phosphate deaminase (EC 3.5.99.6). Genes: nagB (A4V03_02205, A0A1C7GW16)
  alpha-D-glucosamine 6-phosphate + H2O = beta-D-fructose 6-phosphate + NH4(+) [RHEA:12172]
